Organism: Stenotrophomonas koreensis. Proteins placed by automatic annotation (unreviewed entries).

Member: enoyl-[acyl-carrier-protein] reductase (NADH) (EC 1.3.1.9); trans-2-enoyl-CoA reductase (NAD(+)) (EC 1.3.1.44). Genes: fabV (ABB25_07910, A0A0R0BX63)
  a 2,3-saturated acyl-[ACP] + NAD(+) = a (2E)-enoyl-[ACP] + NADH + H(+) [RHEA:10240]
  a 2,3-saturated acyl-CoA + NAD(+) = a (2E)-enoyl-CoA + NADH + H(+) [RHEA:18177]
Member: beta-ketoacyl-[acyl-carrier-protein] synthase III (EC 2.3.1.180). Genes: fabH (ABB25_09880, A0A0R0BJ34)
  malonyl-[ACP] + acetyl-CoA + H(+) = 3-oxobutanoyl-[ACP] + CO2 + CoA [RHEA:12080]
Member: 3-hydroxyacyl-[acyl-carrier-protein] dehydratase (EC 4.2.1.59); trans-2-decenoyl-[acyl-carrier-protein] isomerase (EC 5.3.3.14). Genes: fabA (ABB25_10850, A0A0R0BSP0)
  a (3R)-hydroxyacyl-[ACP] = a (2E)-enoyl-[ACP] + H2O [RHEA:13097]
  (3R)-hydroxydecanoyl-[ACP] = (2E)-decenoyl-[ACP] + H2O [RHEA:41860]
  (2E)-decenoyl-[ACP] = (3Z)-decenoyl-[ACP] [RHEA:23568]
Member: 3-oxoacyl-[acyl-carrier-protein] reductase (EC 1.1.1.100). Genes: fabG (ABB25_09890, A0A0R0BSV6)
  a (3R)-hydroxyacyl-[ACP] + NADP(+) = a 3-oxoacyl-[ACP] + NADPH + H(+) [RHEA:17397]
Member: beta-ketoacyl-[acyl-carrier-protein] synthase I (EC 2.3.1.41). Genes: ABB25_10845 (A0A0R0BHE8)
  a fatty acyl-[ACP] + malonyl-[ACP] + H(+) = a 3-oxoacyl-[ACP] + holo-[ACP] + CO2 [RHEA:22836]
  (3Z)-decenoyl-[ACP] + malonyl-[ACP] + H(+) = 3-oxo-(5Z)-dodecenoyl-[ACP] + holo-[ACP] + CO2 [RHEA:54940]
Member: beta-ketoacyl-[acyl-carrier-protein] synthase I (EC 2.3.1.41); beta-ketoacyl-[acyl-carrier-protein] synthase II (EC 2.3.1.179). Genes: ABB25_09900 (A0A0R0BJS7)
  a fatty acyl-[ACP] + malonyl-[ACP] + H(+) = a 3-oxoacyl-[ACP] + holo-[ACP] + CO2 [RHEA:22836]
  (9Z)-hexadecenoyl-[ACP] + malonyl-[ACP] + H(+) = 3-oxo-(11Z)-octadecenoyl-[ACP] + holo-[ACP] + CO2 [RHEA:55040]
Other members. Genes: ABB25_11715 (A0A0R0BE28), acpP (ABB25_11660, A0A0R0BQZ9), ABB25_11730 (A0A0R0BR25), ABB25_10730 (A0A0R0BUD9), acpP (ABB25_09895, A0A0R0BWD1)

Pathway: fatty acid biosynthesis (lipid metabolism) in Stenotrophomonas koreensis.
